Pathway: Phenylalanine, tyrosine and tryptophan biosynthesis - Sorex araneus (European shrew)
KEGG pathway sara00400
Organism: Sorex araneus (European shrew) (Eukaryotes > Animals > Mammals > Eulipotyphla)
Derived from the reference map by orthology, which does not show that the pathway is active here.
Class: Metabolism > Amino acid metabolism

Reactions
- Phenylpyruvate <=> L-Phenylalanine. L-Phenylalanine + 2-Oxoglutarate <=> Phenylpyruvate + L-Glutamate (R00694, EC 2.6.1.1, 2.6.1.5). Catalysed by tyrosine aminotransferase: TAT (101540257); aspartate aminotransferase, cytoplasmic: GOT1L1 (101546967), GOT1 (101547088); aspartate aminotransferase, mitochondrial: GOT2 (101539108).
- 3-(4-Hydroxyphenyl)pyruvate <=> L-Tyrosine. L-Tyrosine + 2-Oxoglutarate <=> 3-(4-Hydroxyphenyl)pyruvate + L-Glutamate (R00734, EC 2.6.1.1, 2.6.1.5). Catalysed by tyrosine aminotransferase: TAT; aspartate aminotransferase, cytoplasmic: GOT1L1, GOT1; aspartate aminotransferase, mitochondrial: GOT2.
- L-Phenylalanine => Phenylpyruvate. L-Phenylalanine + H2O + Oxygen <=> Phenylpyruvate + Ammonia + Hydrogen peroxide (R00689, EC 1.4.3.2). Catalysed by L-amino-acid oxidase: IL4I1 (101543950).
- L-Phenylalanine => L-Tyrosine. Tetrahydrobiopterin + L-Phenylalanine + Oxygen <=> Dihydrobiopterin + L-Tyrosine + H2O (R01795, EC 1.14.16.1). Catalysed by phenylalanine-4-hydroxylase: PAH (101554809).
- L-Tyrosine => 3-(4-Hydroxyphenyl)pyruvate. L-Tyrosine + H2O + Oxygen <=> 3-(4-Hydroxyphenyl)pyruvate + Ammonia + Hydrogen peroxide (R00729, EC 1.4.3.2). Catalysed by L-amino-acid oxidase: IL4I1.
